A KEGG organism pathway
Organism: Methylobacterium organophilum (Prokaryotes > Bacteria > Alphaproteobacteria > Methylobacterium)
Projected from a reference pathway through KEGG orthologs, so not all of it need apply to this organism.

Reactions:
  3-Chloro-2-methyldienelactone => 3-Chloro-2-methylmaleylacetate. 3-Chloro-2-methyldienelactone + H2O <=> 3-Chloro-2-methylmaleylacetate (R09220, EC 3.1.1.45). Catalysed by carboxymethylenebutenolidase: MMB17_13595.
  2-Chloro-5-methyl-cis-dienelactone => 2-Chloro-5-methylmaleylacetate. 2-Chloro-5-methyl-cis-dienelactone + H2O <=> 2-Chloro-5-methylmaleylacetate (R09222, EC 3.1.1.45). Catalysed by carboxymethylenebutenolidase: MMB17_13595.

Name of this pathway: Toluene degradation - Methylobacterium organophilum
KEGG pathway mog00623
Class: Metabolism > Xenobiotics biodegradation and metabolism
